Glycolysis in Palleronia pelagia

Class: Carbohydrate degradation. Proteins placed by automatic annotation (unreviewed entries).

Sub-pathway: D-glyceraldehyde 3-phosphate and glycerone phosphate from D-glucose
Step 2 of 4: glucose-6-phosphate isomerase (EC 5.3.1.9). Genes: pgi (SAMN04488011_105159, A0A1H8IAP5)
  alpha-D-glucose 6-phosphate = beta-D-fructose 6-phosphate [RHEA:11816]

Sub-pathway: D-glyceraldehyde 3-phosphate from glycerone phosphate
Step 1 of 1: triose-phosphate isomerase (EC 5.3.1.1). Genes: tpiA (SAMN04488011_101447, A0A1H8B7U0)
  D-glyceraldehyde 3-phosphate = dihydroxyacetone phosphate [RHEA:18585]

Sub-pathway: pyruvate from D-glyceraldehyde 3-phosphate
Step 2 of 5: phosphoglycerate kinase (EC 2.7.2.3). Genes: pgk (SAMN04488011_101569, A0A1H8BHD6)
  (2R)-3-phosphoglycerate + ATP = (2R)-3-phospho-glyceroyl phosphate + ADP [RHEA:14801]
Step 3 of 5: phosphoglycerate mutase (2,3-diphosphoglycerate-dependent) (EC 5.4.2.11); phosphoglycerate mutase (2,3-diphosphoglycerate-independent) (EC 5.4.2.12). Genes: gpmI (SAMN04488011_10368, A0A1H8ET87)
  (2R)-2-phosphoglycerate = (2R)-3-phosphoglycerate [RHEA:15901]
Step 4 of 5: phosphopyruvate hydratase (EC 4.2.1.11). Genes: eno (SAMN04488011_10565, A0A1H8I1N0)
  (2R)-2-phosphoglycerate = phosphoenolpyruvate + H2O [RHEA:10164]
Step 5 of 5: pyruvate kinase (EC 2.7.1.40). Genes: SAMN04488011_103478 (A0A1H8FUV0)
  pyruvate + ATP = phosphoenolpyruvate + ADP + H(+) [RHEA:18157]
